# Drug metabolism - other enzymes - Psittacula echo (Mauritius parakeet)
KEGG pathway pech00983
Organism: Psittacula echo (Mauritius parakeet) (Eukaryotes > Animals > Birds > Psittaciformes)
Derived from the reference map by orthology, which does not show that the pathway is active here.
Only part of this genome's gene assignments is listed here.
Class: Metabolism > Xenobiotics biodegradation and metabolism

## Reactions
  Fluorouracil (JP19/USP/INN) <=> 5-Fluorouridine. 5-FU + alpha-D-Ribose 1-phosphate <=> 5-Fluorouridine + Orthophosphate (R08229, EC 2.4.2.3). Catalysed by uridine phosphorylase: UPP1 (308217531), UPP2 (308223240).
  5-Fluorouridine => 5-Fluorouridine monophosphate. 5-Fluorouridine + ATP <=> 5-Fluorouridine monophosphate + ADP (R08232, EC 2.7.1.48). Catalysed by uridine kinase: LOC308220644 (308220644), UCK2 (308223748), UCKL1 (308226335), UCK1 (308227965).
  Mercaptopurine (INN) => 6-Thiourate. 6-Mercaptopurine + 2 H2O + 2 Oxygen <=> 6-Thiourate + 2 Hydrogen peroxide (R08235, EC 1.17.3.2). Catalysed by xanthine dehydrogenase/oxidase: XDH (308220519).
  Mercaptopurine (INN) => 6-Methylmercaptopurine. 6-Mercaptopurine + S-Adenosyl-L-methionine <=> 6-Methylmercaptopurine + S-Adenosyl-L-homocysteine (R08236, EC 2.1.1.67). Catalysed by thiopurine S-methyltransferase: TPMT (308216962).
  6-Methylmercaptopurine => 6-Methylthiopurine 5'-monophosphate ribonucleotide. 6-Methylmercaptopurine + 5-Phospho-alpha-D-ribose 1-diphosphate <=> 6-Methylthiopurine 5'-monophosphate ribonucleotide + Diphosphate (R08238, EC 2.4.2.8). Catalysed by hypoxanthine phosphoribosyltransferase: HPRT1 (308224814).
  Mercaptopurine (INN) => 6-Thioinosine-5'-monophosphate. 6-Mercaptopurine + 5-Phospho-alpha-D-ribose 1-diphosphate <=> 6-Thioinosine-5'-monophosphate + Diphosphate (R08237, EC 2.4.2.8). Catalysed by hypoxanthine phosphoribosyltransferase: HPRT1.
  6-Thioinosine-5'-monophosphate => 6-Methylthiopurine 5'-monophosphate ribonucleotide. 6-Thioinosine-5'-monophosphate + S-Adenosyl-L-methionine <=> 6-Methylthiopurine 5'-monophosphate ribonucleotide + S-Adenosyl-L-homocysteine (R08239, EC 2.1.1.67). Catalysed by thiopurine S-methyltransferase: TPMT.
  6-Thioxanthine 5'-monophosphate => 6-Thioguanosine monophosphate. 6-Thioxanthine 5'-monophosphate + ATP + L-Glutamine + H2O <=> 6-Thioguanosine monophosphate + AMP + Diphosphate + L-Glutamate (R08244, EC 6.3.5.2). Catalysed by GMP synthase (glutamine-hydrolysing): GMPS (308224447).
  6-Thioguanosine monophosphate => 6-Methylthioguanosine monophosphate. 6-Thioguanosine monophosphate + S-Adenosyl-L-methionine <=> 6-Methylthioguanosine monophosphate + S-Adenosyl-L-homocysteine (R08246, EC 2.1.1.67). Catalysed by thiopurine S-methyltransferase: TPMT.
  Tioguanine (INN) => 6-Thioguanosine monophosphate. Thioguanine + 5-Phospho-alpha-D-ribose 1-diphosphate <=> 6-Thioguanosine monophosphate + Diphosphate (R08245, EC 2.4.2.8). Catalysed by hypoxanthine phosphoribosyltransferase: HPRT1.
